Organism: Leucobacter denitrificans. Proteins placed by automatic annotation (unreviewed entries).

Sub-pathway: 1,4-dihydroxy-2-naphthoate from chorismate
Step 2 of 7: 2-succinyl-5-enolpyruvyl-6-hydroxy-3-cyclohexene-1-carboxylic-acid synthase (EC 2.2.1.9). Genes: menD (H9L06_07055, A0A7G9S7X9)
  isochorismate + 2-oxoglutarate + H(+) = 5-enolpyruvoyl-6-hydroxy-2-succinyl-cyclohex-3-ene-1-carboxylate + CO2 [RHEA:25593]
Step 6 of 7: 1,4-dihydroxy-2-naphthoyl-CoA synthase (EC 4.1.3.36). Genes: menB (H9L06_07235, A0A7G9S7Y8)
  2-succinylbenzoyl-CoA + H(+) = 1,4-dihydroxy-2-naphthoyl-CoA + H2O [RHEA:26562]

Pathway: 1,4-dihydroxy-2-naphthoate biosynthesis (quinol/quinone metabolism) in Leucobacter denitrificans.
